# IgSF CAM signaling - Malassezia globosa
KEGG pathway mgl04517
Organism: Malassezia globosa (Eukaryotes > Fungi > Basidiomycetes > Malasseziomycetes)
Projected from a reference pathway through KEGG orthologs, so not all of it need apply to this organism.

Interactions and regulation (reference wiring, genes placed by orthology):
- Key: -> activation, -| inhibition, => induced expression, =| repressed expression, --- binding, -+- dissociation, ..> indirect effect, -/- lost interaction, ... state change.
- MGL_0010 [PAK1] -> MGL_0548 [CDC42]; MGL_1797 [RAC1]
- MGL_4132 [PXN] -| MGL_2045 [ARF6]
- MGL_2045 [ARF6] -> MGL_1797 [RAC1]
- MGL_0088 [WASL] -> MGL_2849 [ARPC5] group (MGL_2849 [ARPC5], MGL_2114 [ARPC3], MGL_2719 [ARPC1A_B], MGL_4029 [ACTR3], MGL_1008 [ACTR2], MGL_0857 [ARPC2]) (indirect effect)
- MGL_3754 [RHOA]/MGL_1797 [RAC1] -> MGL_4132 [PXN] (indirect effect)

Genes:
- MGL_4211: hypothetical protein [K07374]
- MGL_1528: hypothetical protein [K07375]
- MGL_3432: hypothetical protein [K07375]
- MGL_0018: hypothetical protein [K10418]
- MGL_3754: hypothetical protein [K04513]
- MGL_0010: hypothetical protein [K04409; EC 2.7.11.1]
- MGL_0548: hypothetical protein [K04393]
- MGL_1797: hypothetical protein [K04392]
- MGL_1055: hypothetical protein [K03083; EC 2.7.11.26]
- MGL_0088: hypothetical protein [K23612]
- MGL_2897: hypothetical protein [K10352]
- MGL_3227: hypothetical protein [K12757]
- MGL_4132: hypothetical protein [K05760]
- MGL_2045: hypothetical protein [K07941]
- MGL_1008: hypothetical protein [K17260]
- MGL_4029: hypothetical protein [K18584]
- MGL_2719: hypothetical protein [K05757]
- MGL_0857: hypothetical protein [K05758]
- MGL_2114: hypothetical protein [K05756]
- MGL_2849: hypothetical protein [K05754]
- MGL_2756: hypothetical protein [K02677; EC 2.7.11.13]
